# Coenzyme metabolism > tetrahydrofolate metabolism > tetrahydrofolate deformylase (PURU)

Organism: Secale cereale
Source: MapMan bin assignment (PLAZA 5.0)

Genes assigned to this bin (1):
- GWHGASIY030293

Identifier: 7.5.9
Parent bin: Coenzyme metabolism > tetrahydrofolate metabolism
